Sec pathway in Herbinix luporum SD1D

Genome GCF_900070325.1 (Clostridia); 7 of 9 orthologous groups present.

- SecA, Preprotein translocase subunit SecA (COG0653): SD1D_RS10900 (WP_058258935.1, 856 aa)
- SecE, Preprotein translocase subunit SecE (COG0690): SD1D_RS01445 (WP_058257273.1, 70 aa)
- SecG, Protein translocase subunit SecG (COG1314): SD1D_RS08495 (WP_058258513.1, 79 aa)
- SecY, Preprotein translocase subunit SecY (COG0201): SD1D_RS01665 (WP_058257314.1, 445 aa)
- Srp, Signal recognition particle GTPase Srp/Ffh (COG0541): SD1D_RS05550 (WP_058258012.1, 447 aa)
- FtsY, Signal recognition particle GTPase FtsY (COG0552): SD1D_RS05500 (WP_058258003.1, 310 aa)
- YidC, Membrane protein insertase Oxa1/YidC/SpoIIIJ (COG0706): SD1D_RS12050 (WP_058259142.1, 395 aa)
Not found in this genome: SecB (COG1952), Oxa1 (COG1422)
